Organism: Manihot esculenta
Source: MapMan bin assignment (MapMan store resource 540)

Genes assigned to this bin (2):
- LOC110622968 (glutathione synthetase, chloroplastic)
- LOC110620972 (glutathione synthetase, chloroplastic)

MapMan bin: Redox homeostasis > glutathione-based redox regulation > glutathione biosynthesis > glutathione synthetase (GS)
Identifier: 10.3.1.2
Parent bin: Redox homeostasis > glutathione-based redox regulation > glutathione biosynthesis
